Fatty Acid Metabolism in Sphingomonas astaxanthinifaciens DSM 22298
Subsystem of EMBL GEMs Sphingomonas astaxanthinifaciens DSM 22298, a genome-scale metabolic model of Sphingomonas astaxanthinifaciens DSM 22298. It holds 4 reactions.
The model file names no subsystems; reactions are grouped by the subsystem or pathway that their identifiers have in BiGG, VMH, KEGG or MetaCyc, so a group may be only a fragment of its pathway.

1. Stearoyl CoA desaturase  n C180CoA   n C181CoA (DESAT18), EC 1.14.19.1
   H+ + Nicotinamide adenine dinucleotide phosphate - reduced + O2 + Stearoyl-CoA (n-C18:0CoA) → 2 H2O + Nicotinamide adenine dinucleotide phosphate + Octadecenoyl-CoA (n-C18:1CoA)  (cytosol)

2. FAO10
   ATP + 9 Coenzyme A + 7 Flavin adenine dinucleotide oxidized + 8 H2O + 8 Nicotinamide adenine dinucleotide + Octadecenoate (n-C18:1) → 9 Acetyl-CoA + AMP + 7 Flavin adenine dinucleotide reduced + 8 H+ + 8 Nicotinamide adenine dinucleotide - reduced + Diphosphate  (cytosol)

3. PLIPA1E160, EC 3.1.1.32
   H2O + Phosphatidylethanolamine (dihexadecanoyl, n-C16:0) → 2-Acyl-sn-glycero-3-phosphoethanolamine (n-C16:0) + H+ + Hexadecanoate (n-C16:0)  (cytosol)

4. PLIPA1E180, EC 3.1.1.32
   H2O + Phosphatidylethanolamine (dioctadecanoyl, n-C18:0) → 2-Acyl-sn-glycero-3-phosphoethanolamine (n-C18:0) + H+ + Octadecanoate (n-C18:0)  (cytosol)